DTDP-L-rhamnose biosynthesis in Flavobacterium cheniae

Class: Carbohydrate biosynthesis. Proteins placed by automatic annotation (unreviewed entries).

Member: dTDP-4-dehydrorhamnose 3,5-epimerase (EC 5.1.3.13). Genes: IP97_01502 (A0A562KHB7)
  dTDP-4-dehydro-6-deoxy-alpha-D-glucose = dTDP-4-dehydro-beta-L-rhamnose [RHEA:16969]
Member: dTDP-4-dehydrorhamnose reductase (EC 1.1.1.133). Genes: IP97_01501 (A0A562KHA0)
  dTDP-beta-L-rhamnose + NADP(+) = dTDP-4-dehydro-beta-L-rhamnose + NADPH + H(+) [RHEA:21796]
